Phospholipid metabolism in Neobacillus mesonae

Class: Lipid metabolism. Proteins placed by automatic annotation (unreviewed entries).

Member: acyl phosphate:glycerol-3-phosphate acyltransferase (EC 2.3.1.275). Genes: plsY (CHR53_02600, A0A3Q9QR22), plsY (CHR53_12830, A0A3Q9QUM9), plsY (CHR53_23705, A0A3T0I3T7)
  an acyl phosphate + sn-glycerol 3-phosphate = a 1-acyl-sn-glycero-3-phosphate + phosphate [RHEA:34075]
Member: phosphate acyltransferase (EC 2.3.1.274). Genes: plsX (CHR53_09525, A0A3T0HWV2)
  a fatty acyl-[ACP] + phosphate = an acyl phosphate + holo-[ACP] [RHEA:42292]
